Organism: Davidia involucrata
Source: MapMan bin assignment (PLAZA 5.0)

Genes assigned to this bin (1):
- Dinv42281

MapMan bin: Cell cycle organisation > mitosis and meiosis > meiotic recombination > DNA strand exchange > HOP2-MND1 presynaptic filament stabilization complex > component MND1
Identifier: 13.3.5.4.5.1
Parent bin: Cell cycle organisation > mitosis and meiosis > meiotic recombination > DNA strand exchange > HOP2-MND1 presynaptic filament stabilization complex
